A KEGG organism pathway
Organism: Leptosomus discolor (cuckoo roller) (Eukaryotes > Animals > Birds > other Telluraves)
Derived from the reference map by orthology, which does not show that the pathway is active here.

Genes
CSNK2A1 (104353907): casein kinase II subunit alpha [K03097; EC 2.7.11.1]
CSNK2A2 (104345388): casein kinase II subunit alpha' [K03097; EC 2.7.11.1]
NOL6 (104346024): nucleolar protein 6 [K14544]
RRP7A (104353427): ribosomal RNA-processing protein 7 homolog A [K14545]
WDR43 (104340420): WD repeat-containing protein 43 [K14546]
UTP15 (104349618): U3 small nucleolar RNA-associated protein 15 homolog [K14549]
HEATR1 (104349133): HEAT repeat-containing protein 1 [K14550]
WDR75 (104352608): WD repeat-containing protein 75 [K14552]
WDR36 (104340337): WD repeat-containing protein 36 [K14554]
TBL3 (104344675): transducin beta-like protein 3 [K14555]
WDR3 (104345798): WD repeat-containing protein 3 [K14556]
UTP6 (104346473): LOW QUALITY PROTEIN: U3 small nucleolar RNA-associated protein 6 homolog [K14557]
PWP2 (104344549): periodic tryptophan protein 2 homolog [K14558]
MPHOSPH10 (104340288): U3 small nucleolar ribonucleoprotein protein MPP10 [K14559]
TCOF1 (104350090): nucleolar and coiled-body phosphoprotein 1-like [K14562]
NOP58 (104347084): nucleolar protein 58 [K14565]
SNU13 (104346624): NHP2-like protein 1 [K12845]
DKC1 (104340656): H/ACA ribonucleoprotein complex subunit 4 [K11131; EC 5.4.99.-]
NHP2 (104345676): H/ACA ribonucleoprotein complex subunit 2 [K11129]
GAR1 (104354842): H/ACA ribonucleoprotein complex subunit 1 [K11128]
FCF1 (104341395): rRNA-processing protein FCF1 homolog [K14566]
DROSHA (104340363): ribonuclease 3 [K03685; EC 3.1.26.3]
EMG1 (104342895): ribosomal RNA small subunit methyltransferase NEP1 [K14568; EC 2.1.1.260]
BMS1 (104350468): LOW QUALITY PROTEIN: ribosome biogenesis protein BMS1 homolog [K14569]
NAT10 (104345113): N-acetyltransferase 10 [K14521; EC 2.3.1.-]
RCL1 (104354447): LOW QUALITY PROTEIN: RNA 3'-terminal phosphate cyclase-like protein [K11108]
POP1 (104343864): ribonucleases P/MRP protein subunit POP1 [K01164; EC 3.1.26.5]
RPP38 (104340649): LOW QUALITY PROTEIN: ribonuclease P protein subunit p38 [K14523; EC 3.1.26.5]
POP4 (104349453): ribonuclease P protein subunit p29 [K03538; EC 3.1.26.5]
RPP25L (104342834): ribonuclease P protein subunit p25-like protein [K14525; EC 3.1.26.5]
RPP25 (104342183): ribonuclease P protein subunit p25 [K14525; EC 3.1.26.5]
RPP30 (104342887): ribonuclease P protein subunit p30 [K03539; EC 3.1.26.5]
104347561: uncharacterized protein LOC104347561 [K14530; EC 3.1.26.5]
RPP40 (104348467): ribonuclease P protein subunit p40 [K14530; EC 3.1.26.5]
104344137: RNA exonuclease 1 homolog [K14570; EC 3.1.-.-]
REXO1 (104340816): RNA exonuclease 1 homolog [K14570; EC 3.1.-.-]
REXO5 (104345356): putative RNA exonuclease NEF-sp [K14570; EC 3.1.-.-]
XRN1 (104343894): 5'-3' exoribonuclease 1 [K12618; EC 3.1.13.-]
XRN2 (104340610): 5'-3' exoribonuclease 2 [K12619; EC 3.1.13.-]
GTPBP4 (104347050): LOW QUALITY PROTEIN: nucleolar GTP-binding protein 1 [K06943]
GNL2 (104354180): nucleolar GTP-binding protein 2 [K14537]
GNL3 (104340048): guanine nucleotide-binding protein-like 3 [K14538]
NVL (104351729): nuclear valosin-containing protein-like [K14571]
MDN1 (104339992): midasin [K14572]
NOB1 (104352273): RNA-binding protein NOB1 [K11883]
RAN (104345252): GTP-binding nuclear protein Ran [K07936]
XPO1 (104351668): exportin-1 [K14290]
NMD3 (104339809): 60S ribosomal export protein NMD3 [K07562]
NXT2 (104345982): NTF2-related export protein 2 [K14285]
EIF6 (104346661): LOW QUALITY PROTEIN: eukaryotic translation initiation factor 6 [K03264]
SBDS (104341905): ribosome maturation protein SBDS [K14574]
EFL1 (104347939): elongation factor Tu GTP-binding domain-containing protein 1 isoform X1 [K14536; EC 3.6.5.-]
LSG1 (104354311): large subunit GTPase 1 homolog [K14539; EC 3.6.1.-]
AFG2A (104352968): LOW QUALITY PROTEIN: spermatogenesis-associated protein 5 [K14575]
AK6 (104349548): LOW QUALITY PROTEIN: adenylate kinase isoenzyme 6 [K18532; EC 2.7.4.3]
RIOK1 (104348594): serine/threonine-protein kinase RIO1 [K07178; EC 2.7.11.1]
RIOK2 (104346542): serine/threonine-protein kinase RIO2 [K07179; EC 2.7.11.1]

This pathway is Ribosome biogenesis in eukaryotes - Leptosomus discolor (cuckoo roller).
KEGG pathway ldi03008
Class: Genetic Information Processing > Translation
